One subsystem of KBase model GCF_000179575.2, a genome-scale metabolic model of Methanothermococcus okinawensis IH1: 5 reactions and 5 genes.
The model file names no subsystems; reactions are grouped by the subsystem or pathway that their identifiers have in BiGG, VMH, KEGG or MetaCyc, so a group may be only a fragment of its pathway.

- Glucose-1-phosphate + TTP <=> PPi + dTDPglucose in the cytosol. dTTP:alpha-D-glucose-1-phosphate thymidylyltransferase (EC 2.7.7.24), encoded by rfbA [METOK_RS07460].
- dTDPglucose => H2O + dTDP-4-oxo-6-deoxy-D-glucose in the cytosol. dTDPglucose 4,6-hydro-lyase (EC 4.2.1.46), encoded by rfbB [METOK_RS07455].
- dTDP-4-oxo-6-deoxy-D-glucose <=> dTDP-4-oxo-L-rhamnose in the cytosol. dTDP-4-dehydro-6-deoxy-D-glucose 3,5-epimerase (EC 5.1.3.13), encoded by rfbC [METOK_RS01055].
- NADP + dTDP-rhamnose <=> NADPH + H+ + dTDP-4-oxo-L-rhamnose in the cytosol. dTDP-6-deoxy-L-mannose:NADP+ 4-oxidoreductase (EC 1.1.1.133), encoded by METOK_RS07450.
- H2O + Inositol 3-phosphate => Phosphate + L-Inositol in the cytosol. 1D-myo-Inositol 3-phosphate phosphohydrolase (EC 3.1.3.25), encoded by METOK_RS01010.

Subsystem: Streptomycin biosynthesis